Organism: Penicillium nordicum. Proteins placed by automatic annotation (unreviewed entries).

Sub-pathway: (S)-3-hydroxy-3-methylglutaryl-CoA from 3-isovaleryl-CoA
Step 2 of 3: methylcrotonoyl-CoA carboxylase (EC 6.4.1.4). Genes: ACN38_g3853 (A0A0M8PBJ6)
  3-methylbut-2-enoyl-CoA + hydrogencarbonate + ATP = 3-methyl-(2E)-glutaconyl-CoA + ADP + phosphate + H(+) [RHEA:13589]

Not placed at a step:
Member: propionyl-CoA carboxylase (EC 6.4.1.3). Genes: ACN38_g3240 (A0A0N0RZG2)
  propanoyl-CoA + hydrogencarbonate + ATP = (S)-methylmalonyl-CoA + ADP + phosphate + H(+) [RHEA:23720]
  butanoyl-CoA + hydrogencarbonate + ATP = (2S)-ethylmalonyl-CoA + ADP + phosphate + H(+) [RHEA:59520]

Pathway: L-leucine degradation (amino-acid degradation) in Penicillium nordicum.
